fatty acid elongation -- saturated

Organism: Yersinia pestis CO92
Source: YPES214092Cyc 21.5 (computationally predicted pathway/genome database)

Reaction steps:
1. a 2,3,4-saturated fatty acyl-[acp] + a malonyl-[acp] + H+ => a 3-oxoacyl-[acp] + CO2 + a holo-[acyl-carrier protein] (EC 2.3.1.86, 2.3.1.85, 2.3.1.41; 3-OXOACYL-ACP-SYNTH-RXN)
   enzyme: beta-ketoacyl-ACP synthase, encoded by YPO1455
   enzyme: 3-oxoacyl-ACP synthase, encoded by fabB (YPO2757), fabH (YPO1597), fabF (YPO1601), YPO1425a
2. a 3-oxoacyl-[acp] + NADPH + H+ => a (3R)-3-hydroxyacyl-[acyl-carrier protein] + NADP+ (EC 2.3.1.86, 2.3.1.85, 1.1.1.100; 3-OXOACYL-ACP-REDUCT-RXN)
   enzyme: 3-ketoacyl-ACP reductase, encoded by fabG (YPO1599), YPO1456
3. a (3R)-3-hydroxyacyl-[acyl-carrier protein] => a trans-2-enoyl-[acyl-carrier protein] + H2O (EC 2.3.1.86, 2.3.1.85, 4.2.1.59; 3-HYDROXYDECANOYL-ACP-DEHYDR-RXN)
   no enzyme is linked to this step in the database
4. a trans-2-enoyl-[acyl-carrier protein] + NADH + H+ => a 2,3,4-saturated fatty acyl-[acp] + NAD+ (EC 1.3.1.9; ENOYL-ACP-REDUCT-NADH-RXN)
   no enzyme is linked to this step in the database
5. NADPH + a trans-2-enoyl-[acyl-carrier protein] + H+ => a 2,3,4-saturated fatty acyl-[acp] + NADP+ (EC 1.3.1.39, 1.3.1.104, 2.3.1.86, 2.3.1.85, 1.3.1.10; ENOYL-ACP-REDUCT-NADPH-RXN)
   no enzyme is linked to this step in the database
   follows step 3

Genes (7): YPO_RS08265, fabB, YPO_RS08980, fabF, YPO_RS08120, fabG, YPO_RS08270

Identifier: FASYN-ELONG-PWY
Pathway class: Fatty Acid Biosynthesis
Linked pathways: an acetoacetyl-[acp] -> fatty acid biosynthesis initiation I
Evidence: computational
